A KEGG organism pathway
Organism: Paenibacillus naphthalenovorans (Prokaryotes > Bacteria > Bacilli > Paenibacillus)
Genes are placed on KEGG's reference pathway by orthology. The organism may not use every step.

[Reaction sequence 1]
(1) Pyruvate + Thiamin diphosphate => 2-(alpha-Hydroxyethyl)thiamine diphosphate. Pyruvate + Thiamin diphosphate <=> 2-(alpha-Hydroxyethyl)thiamine diphosphate + CO2 (R00014, EC 1.2.4.1). Catalysed by pyruvate dehydrogenase E1 component subunit alpha: IJ22_27680; pyruvate dehydrogenase E1 component subunit beta: IJ22_27670.
(2) 2-(alpha-Hydroxyethyl)thiamine diphosphate + Enzyme N6-(lipoyl)lysine <=> [Dihydrolipoyllysine-residue acetyltransferase] S-acetyldihydrolipoyllysine + Thiamin diphosphate (R03270, EC 1.2.4.1). Catalysed by pyruvate dehydrogenase E1 component subunit alpha: IJ22_27680; pyruvate dehydrogenase E1 component subunit beta: IJ22_27670.
(3) [Dihydrolipoyllysine-residue acetyltransferase] S-acetyldihydrolipoyllysine => Acetyl-CoA + Enzyme N6-(dihydrolipoyl)lysine. Acetyl-CoA + Enzyme N6-(dihydrolipoyl)lysine <=> CoA + [Dihydrolipoyllysine-residue acetyltransferase] S-acetyldihydrolipoyllysine (R02569, EC 2.3.1.12). Catalysed by pyruvate dehydrogenase E2 component (dihydrolipoyllysine-residue acetyltransferase): IJ22_26480, IJ22_27050, IJ22_27660.
Alternative to steps 1-3: Pyruvate => Acetyl-CoA. Pyruvate + CoA + NAD+ <=> Acetyl-CoA + CO2 + NADH + H+ (R00209, EC 1.2.1.104). Catalysed by pyruvate dehydrogenase E1 component subunit alpha: IJ22_27680; pyruvate dehydrogenase E1 component subunit beta: IJ22_27670; dihydrolipoyl dehydrogenase: IJ22_24000, IJ22_26490, IJ22_27040, IJ22_27650, IJ22_36220; pyruvate dehydrogenase E2 component (dihydrolipoyllysine-residue acetyltransferase): IJ22_26480, IJ22_27050, IJ22_27660. Alternatively: 2 Reduced ferredoxin + Acetyl-CoA + CO2 + 2 H+ <=> 2 Oxidized ferredoxin + Pyruvate + CoA (R01196, EC 1.2.7.1). Catalysed by pyruvate ferredoxin oxidoreductase alpha subunit: IJ22_16590; pyruvate ferredoxin oxidoreductase gamma subunit: IJ22_16600.
(4) Enzyme N6-(dihydrolipoyl)lysine <=> Enzyme N6-(lipoyl)lysine. Enzyme N6-(dihydrolipoyl)lysine + NAD+ <=> Enzyme N6-(lipoyl)lysine + NADH + H+ (R07618, EC 1.8.1.4). Catalysed by dihydrolipoyl dehydrogenase: IJ22_24000, IJ22_26490, IJ22_27040, IJ22_27650, IJ22_36220.

[Reaction sequence 2]
(1) Glycine + Lipoylprotein <=> [Protein]-S8-aminomethyldihydrolipoyllysine + CO2 (R03425, EC 1.4.4.2). Catalysed by glycine cleavage system P protein (glycine dehydrogenase) subunit 1: IJ22_30760; glycine cleavage system P protein (glycine dehydrogenase) subunit 2: IJ22_30770.
(2) [Protein]-S8-aminomethyldihydrolipoyllysine + Tetrahydrofolate <=> Dihydrolipoylprotein + 5,10-Methylenetetrahydrofolate + Ammonia (R04125, EC 2.1.2.10). Catalysed by glycine cleavage system T protein (aminomethyltransferase): IJ22_30750.
(3) Dihydrolipoylprotein <=> Lipoylprotein. Dihydrolipoylprotein + NAD+ <=> Lipoylprotein + NADH + H+ (R03815, EC 1.8.1.4). Catalysed by dihydrolipoyl dehydrogenase: IJ22_24000, IJ22_26490, IJ22_27040, IJ22_27650, IJ22_36220.
(4) From the substrate of step 2: Glycine + Tetrahydrofolate => Ammonia + 5,10-Methylenetetrahydrofolate. Glycine + Tetrahydrofolate + NAD+ <=> 5,10-Methylenetetrahydrofolate + Ammonia + CO2 + NADH + H+ (R01221, EC 1.4.1.27). Catalysed by glycine cleavage system P protein (glycine dehydrogenase) subunit 1: IJ22_30760; glycine cleavage system P protein (glycine dehydrogenase) subunit 2: IJ22_30770; dihydrolipoyl dehydrogenase: IJ22_24000, IJ22_26490, IJ22_27040, IJ22_27650, IJ22_36220; glycine cleavage system T protein (aminomethyltransferase): IJ22_30750; glycine cleavage system H protein: IJ22_30740, IJ22_37250.

[Reaction sequence 3]
(1) Octanoyl-[acp] => [Glycine cleavage system H]-N6-octanoyl-L-lysine. Octanoyl-[acp] + Glycine cleavage system H <=> [Glycine cleavage system H]-N6-octanoyl-L-lysine + Acyl-carrier protein (R12428, EC 2.3.1.181). Catalysed by lipoyl(octanoyl) transferase: IJ22_07100.
(2) [Glycine cleavage system H]-N6-octanoyl-L-lysine => Dihydrolipoylprotein. [Glycine cleavage system H]-N6-octanoyl-L-lysine + [Fe-S] cluster scaffold protein carrying a [4Fe-4S]2+ cluster + 2 S-Adenosyl-L-methionine + 2 Reduced [2Fe-2S] ferredoxin + 8 H+ <=> Dihydrolipoylprotein + [Fe-S] cluster scaffold protein + 2 Hydrogen sulfide + 4 Fe2+ + 2 L-Methionine + 2 5'-Deoxyadenosine + 2 Oxidized [2Fe-2S] ferredoxin (R12424, EC 2.8.1.8). Catalysed by lipoyl synthase: IJ22_32580.
(3) Dihydrolipoylprotein => Enzyme N6-(dihydrolipoyl)lysine. Dihydrolipoylprotein + Lipoyl-carrier protein E2 <=> Glycine cleavage system H + Enzyme N6-(dihydrolipoyl)lysine (R12432, EC 2.3.1.204). Catalysed by lipoyl-[GcvH]:protein N-lipoyltransferase: IJ22_27700.

[Further reactions]
[Lipoyl-carrier protein E2]-N6-octanoyl-L-lysine => Enzyme N6-(dihydrolipoyl)lysine. [Lipoyl-carrier protein E2]-N6-octanoyl-L-lysine + [Fe-S] cluster scaffold protein carrying a [4Fe-4S]2+ cluster + 2 S-Adenosyl-L-methionine + 2 Reduced [2Fe-2S] ferredoxin + 8 H+ <=> Enzyme N6-(dihydrolipoyl)lysine + [Fe-S] cluster scaffold protein + 2 Hydrogen sulfide + 4 Fe2+ + 2 L-Methionine + 2 5'-Deoxyadenosine + 2 Oxidized [2Fe-2S] ferredoxin (R12423, EC 2.8.1.8). Catalysed by lipoyl synthase: IJ22_32580.
Links Enzyme N6-(dihydrolipoyl)lysine + 2-Methylpropanoyl-CoA and [Dihydrolipoyllysine-residue (2-methylpropanoyl)transferase] S-(2-methylpropanoyl)dihydrolipoyllysine. 2-Methylpropanoyl-CoA + Enzyme N6-(dihydrolipoyl)lysine <=> CoA + [Dihydrolipoyllysine-residue (2-methylpropanoyl)transferase] S-(2-methylpropanoyl)dihydrolipoyllysine (R02662, EC 2.3.1.168). Catalysed by 2-oxoisovalerate dehydrogenase E2 component (dihydrolipoyl transacylase): IJ22_23970.
Links Enzyme N6-(dihydrolipoyl)lysine + (S)-2-Methylbutanoyl-CoA and [Dihydrolipoyllysine-residue (2-methylpropanoyl)transferase] S-(2-methylbutanoyl)dihydrolipoyllysine. (S)-2-Methylbutanoyl-CoA + Enzyme N6-(dihydrolipoyl)lysine <=> CoA + [Dihydrolipoyllysine-residue (2-methylpropanoyl)transferase] S-(2-methylbutanoyl)dihydrolipoyllysine (R03174, EC 2.3.1.168). Catalysed by 2-oxoisovalerate dehydrogenase E2 component (dihydrolipoyl transacylase): IJ22_23970.
Links Enzyme N6-(dihydrolipoyl)lysine + 3-Methylbutanoyl-CoA and [Dihydrolipoyllysine-residue (2-methylpropanoyl)transferase] S-(3-methylbutanoyl)dihydrolipoyllysine. 3-Methylbutanoyl-CoA + Enzyme N6-(dihydrolipoyl)lysine <=> CoA + [Dihydrolipoyllysine-residue (2-methylpropanoyl)transferase] S-(3-methylbutanoyl)dihydrolipoyllysine (R04097, EC 2.3.1.168). Catalysed by 2-oxoisovalerate dehydrogenase E2 component (dihydrolipoyl transacylase): IJ22_23970.
Links Thiamin diphosphate + 3-Methyl-2-oxobutanoic acid and 2-Methyl-1-hydroxypropyl-ThPP. 3-Methyl-2-oxobutanoic acid + Thiamin diphosphate <=> 2-Methyl-1-hydroxypropyl-ThPP + CO2 (R07599, EC 1.2.4.4). Catalysed by 2-oxoisovalerate dehydrogenase E1 component subunit alpha: IJ22_23990; 2-oxoisovalerate dehydrogenase E1 component subunit beta: IJ22_23980.
Links 2-Methyl-1-hydroxypropyl-ThPP + Enzyme N6-(lipoyl)lysine and Thiamin diphosphate + [Dihydrolipoyllysine-residue (2-methylpropanoyl)transferase] S-(2-methylpropanoyl)dihydrolipoyllysine. 2-Methyl-1-hydroxypropyl-ThPP + Enzyme N6-(lipoyl)lysine <=> [Dihydrolipoyllysine-residue (2-methylpropanoyl)transferase] S-(2-methylpropanoyl)dihydrolipoyllysine + Thiamin diphosphate (R07600, EC 1.2.4.4). Catalysed by 2-oxoisovalerate dehydrogenase E1 component subunit alpha: IJ22_23990; 2-oxoisovalerate dehydrogenase E1 component subunit beta: IJ22_23980.
Links Thiamin diphosphate + 4-Methyl-2-oxopentanoate and 3-Methyl-1-hydroxybutyl-ThPP. 4-Methyl-2-oxopentanoate + Thiamin diphosphate <=> 3-Methyl-1-hydroxybutyl-ThPP + CO2 (R07601, EC 1.2.4.4). Catalysed by 2-oxoisovalerate dehydrogenase E1 component subunit alpha: IJ22_23990; 2-oxoisovalerate dehydrogenase E1 component subunit beta: IJ22_23980.
Links 3-Methyl-1-hydroxybutyl-ThPP + Enzyme N6-(lipoyl)lysine and Thiamin diphosphate + [Dihydrolipoyllysine-residue (2-methylpropanoyl)transferase] S-(3-methylbutanoyl)dihydrolipoyllysine. 3-Methyl-1-hydroxybutyl-ThPP + Enzyme N6-(lipoyl)lysine <=> [Dihydrolipoyllysine-residue (2-methylpropanoyl)transferase] S-(3-methylbutanoyl)dihydrolipoyllysine + Thiamin diphosphate (R07602, EC 1.2.4.4). Catalysed by 2-oxoisovalerate dehydrogenase E1 component subunit alpha: IJ22_23990; 2-oxoisovalerate dehydrogenase E1 component subunit beta: IJ22_23980.
Links Thiamin diphosphate + (S)-3-Methyl-2-oxopentanoic acid and 2-Methyl-1-hydroxybutyl-ThPP. (S)-3-Methyl-2-oxopentanoic acid + Thiamin diphosphate <=> 2-Methyl-1-hydroxybutyl-ThPP + CO2 (R07603, EC 1.2.4.4). Catalysed by 2-oxoisovalerate dehydrogenase E1 component subunit alpha: IJ22_23990; 2-oxoisovalerate dehydrogenase E1 component subunit beta: IJ22_23980.
Links 2-Methyl-1-hydroxybutyl-ThPP + Enzyme N6-(lipoyl)lysine and Thiamin diphosphate + [Dihydrolipoyllysine-residue (2-methylpropanoyl)transferase] S-(2-methylbutanoyl)dihydrolipoyllysine. 2-Methyl-1-hydroxybutyl-ThPP + Enzyme N6-(lipoyl)lysine <=> [Dihydrolipoyllysine-residue (2-methylpropanoyl)transferase] S-(2-methylbutanoyl)dihydrolipoyllysine + Thiamin diphosphate (R07604, EC 1.2.4.4). Catalysed by 2-oxoisovalerate dehydrogenase E1 component subunit alpha: IJ22_23990; 2-oxoisovalerate dehydrogenase E1 component subunit beta: IJ22_23980.

Name of this pathway: Lipoic acid metabolism - Paenibacillus naphthalenovorans
KEGG pathway pnp00785
Class: Metabolism > Metabolism of cofactors and vitamins

[Modules complete in this genome]
Glycine cleavage system (M00621)
Pyruvate oxidation, pyruvate => acetyl-CoA (M00307)
Lipoic acid biosynthesis, animals and bacteria, octanoyl-ACP => dihydrolipoyl-H => dihydrolipoyl-E2 (M00883)
